Glycosylphosphatidylinositol-anchor biosynthesis in Streptomyces lunaelactis

Class: Glycolipid biosynthesis. Proteins placed by automatic annotation (unreviewed entries).

Other members. Genes: SLUN_14075 (A0A2R4T1X8), SLUN_21340 (A0A2R4T5F1), SLUN_24930 (A0A2R4T791)
